# Biosynthesis of unsaturated fatty acids - Rosa chinensis (China rose)
KEGG pathway rcn01040
Organism: Rosa chinensis (China rose) (Eukaryotes > Plants > Eudicots > Rose family)
Projected from a reference pathway through KEGG orthologs, so not all of it need apply to this organism.
Class: Metabolism > Lipid metabolism

## beta-Oxidation, peroxisome, VLCFA (module M00861, partly present)
Step 1: (6Z,9Z,12Z,15Z,18Z,21Z)-Tetracosahexaenoyl-CoA => (2E,6Z,9Z,12Z,15Z,18Z,21Z)-Tetracosaheptaenoyl-CoA. (6Z,9Z,12Z,15Z,18Z,21Z)-Tetracosahexaenoyl-CoA + Oxygen <=> (2E,6Z,9Z,12Z,15Z,18Z,21Z)-Tetracosaheptaenoyl-CoA + Hydrogen peroxide (R07934, EC 1.3.3.6). Catalysed by acyl-CoA oxidase: 112178797, 112186191, 112187633, 112191485, 112192298, 112195067.
Step 2: (2E,6Z,9Z,12Z,15Z,18Z,21Z)-Tetracosaheptaenoyl-CoA => (3R,6Z,9Z,12Z,15Z,18Z,21Z)-3-Hydroxytetracosahexaenoyl-CoA. Reaction R07935. No gene is listed for this step.
Step 3: (3R,6Z,9Z,12Z,15Z,18Z,21Z)-3-Hydroxytetracosahexaenoyl-CoA => (6Z,9Z,12Z,15Z,18Z,21Z)-3-Oxotetracosahexaenoyl-CoA. Reaction R07936. No gene is listed for this step.
Step 4: (6Z,9Z,12Z,15Z,18Z,21Z)-3-Oxotetracosahexaenoyl-CoA => (4Z,7Z,10Z,13Z,16Z,19Z)-Docosahexaenoyl-CoA. (4Z,7Z,10Z,13Z,16Z,19Z)-Docosahexaenoyl-CoA + Acetyl-CoA <=> CoA + (6Z,9Z,12Z,15Z,18Z,21Z)-3-Oxotetracosahexaenoyl-CoA (R07937, EC 2.3.1.16). Catalysed by acetyl-CoA acyltransferase 1: 112172686, 112200615.
Step 5: New starting compound: (6Z,9Z,12Z,15Z,18Z)-Tetracosapentaenoyl-CoA => (2E,6Z,9Z,12Z,15Z,18Z)-Tetracosahexaenoyl-CoA. (6Z,9Z,12Z,15Z,18Z)-Tetracosapentaenoyl-CoA + Oxygen <=> (2E,6Z,9Z,12Z,15Z,18Z)-Tetracosahexaenoyl-CoA + Hydrogen peroxide (R07950, EC 1.3.3.6). Catalysed by acyl-CoA oxidase: 112178797, 112186191, 112187633, 112191485, 112192298, 112195067.
Step 6: (2E,6Z,9Z,12Z,15Z,18Z)-Tetracosahexaenoyl-CoA => (3R,6Z,9Z,12Z,15Z,18Z)-3-Hydroxytetracosapentaenoyl-CoA. Reaction R07951. No gene is listed for this step.
Step 7: (3R,6Z,9Z,12Z,15Z,18Z)-3-Hydroxytetracosapentaenoyl-CoA => (6Z,9Z,12Z,15Z,18Z)-3-Oxotetracosapentaenoyl-CoA. Reaction R07952. No gene is listed for this step.
Step 8: (6Z,9Z,12Z,15Z,18Z)-3-Oxotetracosapentaenoyl-CoA => (4Z,7Z,10Z,13Z,16Z)-Docosapentaenoyl-CoA. (4Z,7Z,10Z,13Z,16Z)-Docosapentaenoyl-CoA + Acetyl-CoA <=> CoA + (6Z,9Z,12Z,15Z,18Z)-3-Oxotetracosapentaenoyl-CoA (R07953, EC 2.3.1.16). Catalysed by acetyl-CoA acyltransferase 1: 112172686, 112200615.

## Further reactions
  (4Z,7Z,10Z,13Z,16Z,19Z)-Docosahexaenoyl-CoA => (4Z,7Z,10Z,13Z,16Z,19Z)-Docosahexaenoic acid. (4Z,7Z,10Z,13Z,16Z,19Z)-Docosahexaenoyl-CoA + H2O <=> CoA + (4Z,7Z,10Z,13Z,16Z,19Z)-Docosahexaenoic acid (R08180, EC 3.1.2.2). Catalysed by acyl-coenzyme A thioesterase 1/2/4: 112182258.
  Palmitoyl-CoA => Hexadecanoic acid. Palmitoyl-CoA + H2O <=> CoA + Hexadecanoic acid (R01274, EC 3.1.2.2). Catalysed by acyl-coenzyme A thioesterase 1/2/4: 112182258.
  Octadecanoyl-[acyl-carrier protein] => Oleoyl-[acyl-carrier protein]. Octadecanoyl-[acyl-carrier protein] + 2 Reduced ferredoxin + Oxygen + 2 H+ <=> Oleoyl-[acyl-carrier protein] + 2 Oxidized ferredoxin + 2 H2O (R03370, EC 1.14.19.2). Catalysed by acyl-[acyl-carrier protein] desaturase: 112172827, 112190233, 112191292, 112197825.
  3-Oxostearoyl-CoA + NADPH + H+ => NADP+ + 3-Hydroxyoctadecanoyl-CoA. 3-Oxostearoyl-CoA + NADPH + H+ <=> 3-Hydroxyoctadecanoyl-CoA + NADP+ (R07759, EC 1.1.1.330). Catalysed by 17beta-estradiol 17-dehydrogenase / very-long-chain 3-oxoacyl-CoA reductase: 112195714, 112196301, 112196555, 112196616, 112197840, 112200172, 112200235, 112200261, 112200459.
  3-Hydroxyoctadecanoyl-CoA => (2E)-Octadecenoyl-CoA. 3-Hydroxyoctadecanoyl-CoA <=> (2E)-Octadecenoyl-CoA + H2O (R07760, EC 4.2.1.134). Catalysed by very-long-chain (3R)-3-hydroxyacyl-CoA dehydratase: 112190403, 112202859.
  NADPH + H+ + (2E)-Octadecenoyl-CoA => Stearoyl-CoA. (2E)-Octadecenoyl-CoA + NADPH + H+ <=> Stearoyl-CoA + NADP+ (R07761, EC 1.3.1.93). Catalysed by very-long-chain enoyl-CoA reductase: 112182703.
  Oleoyl-CoA => (9Z)-Octadecenoic acid. Oleoyl-CoA + H2O <=> CoA + (9Z)-Octadecenoic acid (R08176, EC 3.1.2.2). Catalysed by acyl-coenzyme A thioesterase 1/2/4: 112182258.
  Links Oleoyl-CoA and Linoleoyl-CoA. Oleoyl-CoA + 2 Ferrocytochrome b5 + Oxygen + 2 H+ <=> Linoleoyl-CoA + 2 Ferricytochrome b5 + 2 H2O (R11043, EC 1.14.19.6). Catalysed by omega-6 fatty acid desaturase / acyl-lipid omega-6 desaturase (Delta-12 desaturase): 112194753, 112201466.
  gamma-Linolenoyl-CoA => (6Z,9Z,12Z)-Octadecatrienoic acid. gamma-Linolenoyl-CoA + H2O <=> CoA + (6Z,9Z,12Z)-Octadecatrienoic acid (R08181, EC 3.1.2.2). Catalysed by acyl-coenzyme A thioesterase 1/2/4: 112182258.
  Linoleoyl-CoA => Linoleate. Linoleoyl-CoA + H2O <=> CoA + Linoleate (R08177, EC 3.1.2.2). Catalysed by acyl-coenzyme A thioesterase 1/2/4: 112182258.
  (9Z,12Z,15Z)-Octadecatrienoyl-CoA => (9Z,12Z,15Z)-Octadecatrienoic acid. (9Z,12Z,15Z)-Octadecatrienoyl-CoA + H2O <=> CoA + (9Z,12Z,15Z)-Octadecatrienoic acid (R08178, EC 3.1.2.2). Catalysed by acyl-coenzyme A thioesterase 1/2/4: 112182258.
  Stearoyl-CoA => Octadecanoic acid. Stearoyl-CoA + H2O <=> CoA + Octadecanoic acid (R08174, EC 3.1.2.2). Catalysed by acyl-coenzyme A thioesterase 1/2/4: 112182258.
  Eicosanoyl-CoA => Icosanoic acid. Eicosanoyl-CoA + H2O <=> CoA + Icosanoic acid (R08175, EC 3.1.2.2). Catalysed by acyl-coenzyme A thioesterase 1/2/4: 112182258.
  (5Z,8Z,11Z,14Z,17Z)-Icosapentaenoyl-CoA => (5Z,8Z,11Z,14Z,17Z)-Icosapentaenoic acid. (5Z,8Z,11Z,14Z,17Z)-Icosapentaenoyl-CoA + H2O <=> CoA + (5Z,8Z,11Z,14Z,17Z)-Icosapentaenoic acid (R08179, EC 3.1.2.2). Catalysed by acyl-coenzyme A thioesterase 1/2/4: 112182258.
  8,11,14-Eicosatrienoyl-CoA => Dihomo-gamma-linolenate. 8,11,14-Eicosatrienoyl-CoA + H2O <=> CoA + Dihomo-gamma-linolenate (R08182, EC 3.1.2.2). Catalysed by acyl-coenzyme A thioesterase 1/2/4: 112182258.
  Arachidonyl-CoA => Arachidonate. Arachidonyl-CoA + H2O <=> CoA + Arachidonate (R08183, EC 3.1.2.2). Catalysed by acyl-coenzyme A thioesterase 1/2/4: 112182258.

## Modules complete in this genome
  Fatty acid elongation in endoplasmic reticulum (M00415)
